Organism: Magnolia biondii
Source: MapMan bin assignment (PLAZA 5.0)

Methionyl-tRNA formyltransferase (5):
MBI08_g39919_MAGBIO, MBI08_g39920_MAGBIO, MBI13_g41159_MAGBIO, MBI16_g24204_MAGBIO, MBI16_g44113_MAGBIO

Factor (1):
MBI15_g40528_MAGBIO

Factor (2):
MBI02_g12197_MAGBIO, MBI16_g36972_MAGBIO

Factor (2):
MBI11_g07617_MAGBIO, MBI15_g27186_MAGBIO

MapMan bin: Protein biosynthesis > organelle machinery > translation initiation
Identifier: 17.7.3
Parent bin: Protein biosynthesis > organelle machinery
Child terms with annotated genes: Protein biosynthesis > organelle machinery > translation initiation > methionyl-tRNA formyltransferase (5); Protein biosynthesis > organelle machinery > translation initiation > initiation factor (IF-1) (1); Protein biosynthesis > organelle machinery > translation initiation > initiation factor (IF-2) (2); Protein biosynthesis > organelle machinery > translation initiation > initiation factor (IF-3) (2)
